# Photosynthesis > photorespiration

Organism: Miscanthus sinensis
Source: MapMan bin assignment (PLAZA 5.0)

Photosynthesis > photorespiration > phosphoglycolate phosphatase (3):
Misin12G130600, Misin11G124300, Misin16G028300

Photosynthesis > photorespiration > glycolate oxidase (6):
Misin01G058200, Misin02G042600, Misin04G029900, Misin11G222200, Misin12G201000, MisinT144700

Photosynthesis > photorespiration > aminotransferase activities (5):
Misin03G031300, Misin04G009800, Misin07G226600, Misin13G187900, Misin13G188300

Photosynthesis > photorespiration > glycine decarboxylase complex (12):
Misin07G054400, Misin14G035500, Misin15G053900, Misin14G054200, Misin06G135600, Misin12G201200, Misin16G077600, Misin05G146600, Misin17G068000, Misin15G060500, Misin08G055300, Misin11G221900

Photosynthesis > photorespiration > serine hydroxymethyltransferase (SHM) (5):
Misin14G136900 Misin05G347800 Misin02G076500 Misin01G078700 Misin06G342400

Photosynthesis > photorespiration > hydroxypyruvate reductase activities (15):
Misin01G250800 Misin03G015400 Misin04G038500 Misin05G012900 Misin06G001800 Misin07G001500 Misin07G001900 Misin11G002800 Misin11G003400 Misin11G003500 Misin12G005100 Misin12G005300 Misin12G013200 MisinT487400 MisinT552500

Photosynthesis > photorespiration > glycerate kinase (4):
- Misin05G213300
- Misin06G225300
- Misin17G004500
- MisinT077100

Photosynthesis > photorespiration > glycerate:glycolate transporter (4):
Misin01G262700, Misin01G262800, Misin02G258900, Misin02G259000

Identifier: 1.3
Parent bin: Photosynthesis
Child terms with annotated genes: Photosynthesis > photorespiration > phosphoglycolate phosphatase (3); Photosynthesis > photorespiration > glycolate oxidase (6); Photosynthesis > photorespiration > aminotransferase activities (5); Photosynthesis > photorespiration > glycine decarboxylase complex (12); Photosynthesis > photorespiration > serine hydroxymethyltransferase (SHM) (5); Photosynthesis > photorespiration > hydroxypyruvate reductase activities (15); Photosynthesis > photorespiration > glycerate kinase (4); Photosynthesis > photorespiration > glycerate:glycolate transporter (4)
